Organism: Salegentibacter echinorum. Proteins placed by automatic annotation (unreviewed entries).

Sub-pathway: lipid IV(A) from (3R)-3-hydroxytetradecanoyl-[acyl-carrier-protein] and UDP-N-acetyl-alpha-D-glucosamine
Step 2 of 6: UDP-3-O-acyl-N-acetylglucosamine deacetylase (EC 3.5.1.108); 3-hydroxyacyl-[acyl-carrier-protein] dehydratase (EC 4.2.1.59). Genes: lpxC (SAMN05444483_10919, A0A1M5IWQ2)
  a UDP-3-O-[(3R)-3-hydroxyacyl]-N-acetyl-alpha-D-glucosamine + H2O = a UDP-3-O-[(3R)-3-hydroxyacyl]-alpha-D-glucosamine + acetate [RHEA:67816]
  a (3R)-hydroxyacyl-[ACP] = a (2E)-enoyl-[ACP] + H2O [RHEA:13097]
Step 6 of 6: tetraacyldisaccharide 4'-kinase (EC 2.7.1.130). Genes: lpxK (SAMN05444483_101236, A0A1M5BXA3)
  a lipid A disaccharide + ATP = a lipid IVA + ADP + H(+) [RHEA:67840]

Pathway: lipid IV(A) biosynthesis (glycolipid biosynthesis) in Salegentibacter echinorum.
